One subsystem of AGORA2 Paeniclostridium sordellii SSCC18838, a genome-scale metabolic model of Paeniclostridium sordellii SSCC18838, version 2.01: 37 reactions and 22 genes.
Reactions are grouped by the subsystem they have in other AGORA2 strains.

1. CDP-glycerol polyglycerophosphate glycerophosphotransferase
   N-Acetyl-beta-D-mannosaminyl-1,4-N-acetyl-D- glucosaminyldiphosphoundecaprenol + 45 CDPglycerol <-> 45 CMP + 45 H+ + Prenol-45n teichoic acid  (cytoplasm)
   MetaNetX MNXR28650

2. D-alanine-polyphosphoribitol ligase
   45 D-alanine + 45 ATP + Prenol-45n teichoic acid -> 45 AMP + 45 H2O + 45 Diphosphate + Prenol-45n teichoic acid-alanine substituted  (cytoplasm)
   Genes: Paeniclostridium_sordellii_SSCC18838__.RAST.CDS.1984 and Paeniclostridium_sordellii_SSCC18838__.RAST.CDS.1985 and Paeniclostridium_sordellii_SSCC18838__.RAST.CDS.1987 and Paeniclostridium_sordellii_SSCC18838__.RAST.CDS.1983
   MetaNetX MNXR28649

3. Teichoic acid D-alanine substituted export
   Peptidoglycan polymer (n-1 subunits) + Prenol-45n teichoic acid-alanine substituted <-> glycerol teichoic acid (n=45), linked, D-ala substituted + Undecaprenyl phosphate  (cytoplasm)
   MetaNetX MNXR28654

4. UDP-N-acetylglucosamine:undecaprenylphosphate N-acetylglucosamine -1-phosphate transferase, EC 2.7.8.33
   UDP-N-acetyl-alpha-D-glucosamine(2-) + Undecaprenyl phosphate -> UMP + Undecaprenyl diphospho N-acetyl-glucosamine  (cytoplasm)
   MetaNetX MNXR81467

5. Minor teichoic acid synthesis (n=30)
   H2O + 30 UDP-N-acetyl-D-galactosamine(2-) + 30 UDPglucose <-> minor teichoic acid (acetylgalactosamine glucose phosphate, n=30) + 30 UDP + 30 UMP  (cytoplasm)
   MetaNetX MNXR84311

6. teichuronic acid n=45 unlinked GalNAc-GlcA repeated
   45 UDP-N-acetyl-D-galactosamine(2-) + 45 UDP-D-glucuronate <-> 45 H+ + teichuronic acid (GlcA + GalNac, 45 repeating unit) + 45 UDP + 45 UMP  (cytoplasm)
   Genes: unknown genes and Paeniclostridium_sordellii_SSCC18838__.RAST.CDS.729 and unknown gene
   MetaNetX MNXR67395

7. phospho-N-acetylmuramoyl-pentapeptide-transferase (gamma-glutamate), EC 2.7.8.13
   UDP-N-acetylmuramoyl-L-alanyl-gamma-D-glutamyl-L-lysyl-D-alanyl-D-alanine + Undecaprenyl phosphate -> Undecaprenyl-diphospho-N-acetylmuramoyl-L-alanyl-gamma-D-glutamyl-L-lysyl-D-alanyl-D-alanine + UMP  (cytoplasm)
   Genes: Paeniclostridium_sordellii_SSCC18838__.RAST.CDS.672
   MetaNetX MNXR55822

8. UDP-N-acetylglucosamine-N-acetylmuramyl-(pentapeptide)pyrophosphoryl-undecaprenol N-acetylglucosamine transferase, EC 2.4.1.227
   Undecaprenyl-diphospho-N-acetylmuramoyl-L-alanyl-gamma-D-glutamyl-L-lysyl-D-alanyl-D-alanine + UDP-N-acetyl-alpha-D-glucosamine(2-) -> H+ + Undecaprenyl-diphospho-N-acetylmuramoyl-(N-acetylglucosamine)-L-alanyl-gamma-D-glutamyl-L-lysyl-D-alanyl-D-alanine + UDP  (cytoplasm)
   Genes: Paeniclostridium_sordellii_SSCC18838__.RAST.CDS.669
   MetaNetX MNXR55984

9. phospho-N-acetylmuramoyl-pentapeptide-transferase (meso-2,6-diaminopimelate), EC 2.7.8.13
   Undecaprenyl phosphate + UDP-N-acetylmuramoyl-L-alanyl-D-glutamyl-meso-2,6-diaminopimeloyl-D-alanyl-D-alanine -> Undecaprenyl-diphospho-N-acetylmuramoyl-L-alanyl-D-glutamyl-meso-2,6-diaminopimeloyl-D-alanyl-D-alanine + UMP  (cytoplasm)
   Genes: Paeniclostridium_sordellii_SSCC18838__.RAST.CDS.672
   MetaNetX MNXR4101

10. UDP-N-acetylglucosamine-N-acetylmuramyl-(pentapeptide)pyrophosphoryl-undecaprenol N-acetylglucosamine transferase, EC 2.4.1.227
   UDP-N-acetyl-alpha-D-glucosamine(2-) + Undecaprenyl-diphospho-N-acetylmuramoyl-L-alanyl-D-glutamyl-meso-2,6-diaminopimeloyl-D-alanyl-D-alanine -> H+ + Undecaprenyl-diphospho-N-acetylmuramoyl-(N-acetylglucosamine)-L-ala-D-glu-meso-2,6-diaminopimeloyl-D-ala-D-ala + UDP  (cytoplasm)
   Genes: Paeniclostridium_sordellii_SSCC18838__.RAST.CDS.669
   MetaNetX MNXR55985

11. Peptidoglycan subunit synthesis
   Peptidoglycan polymer (n-1 subunits) + H+ + Undecaprenyl-diphospho-N-acetylmuramoyl-(N-acetylglucosamine)-L-ala-D-glu-meso-2,6-diaminopimeloyl-D-ala-D-ala -> Peptidoglycan polymer (n subunits) + CO2 + Undecaprenyl diphosphate  (cytoplasm)
   Genes: Paeniclostridium_sordellii_SSCC18838__.RAST.CDS.2038 or Paeniclostridium_sordellii_SSCC18838__.RAST.CDS.1296 or Paeniclostridium_sordellii_SSCC18838__.RAST.CDS.2875
   MetaNetX MNXR67415

12. undecaprenyl-diphosphatase, EC 3.6.1.27
   H2O + Undecaprenyl diphosphate -> H+ + phosphate + Undecaprenyl phosphate  (cytoplasm)
   Genes: Paeniclostridium_sordellii_SSCC18838__.RAST.CDS.1928
   MetaNetX MNXR55989

13. Teichoic acid glucose substituted export
   Peptidoglycan polymer (n-1 subunits) + Prenol-45n teichoic acid-glucose substituted <-> glycerol teichoic acid (n=45), linked, glucose substituted + Undecaprenyl phosphate  (cytoplasm)
   MetaNetX MNXR28653

14. Teichoic acid unsubstituted export
   Peptidoglycan polymer (n-1 subunits) + Prenol-45n teichoic acid <-> glycerol teichoic acid (n=45), linked, unsubstituted + Undecaprenyl phosphate  (cytoplasm)
   MetaNetX MNXR28652

15. Polyglycerol-phosphate alpha-glucosyltransferase
   Prenol-45n teichoic acid + 45 UDPglucose <-> 45 H+ + Prenol-45n teichoic acid-glucose substituted + 45 UDP  (cytoplasm)
   MetaNetX MNXR80491

16. glucosamine-1-phosphate N-acetyltransferase, EC 2.3.1.157
   Acetyl-CoA + D-Glucosamine 1-phosphate -> N-Acetyl-D-glucosamine 1-phosphate + CoA + H+  (cytoplasm)
   Genes: Paeniclostridium_sordellii_SSCC18838__.RAST.CDS.3250 and Paeniclostridium_sordellii_SSCC18838__.RAST.CDS.3250
   MetaNetX MNXR2417

17. 3-hydroxybutyryl-CoA dehydrogenase, EC 1.1.1.157
   3-hydroxyadipyl-CoA + NAD+ -> 2 H+ + NADH + 3-Oxoadipyl-CoA  (cytoplasm)

18. Hexadecanoyl(palmitoyl)-glycerol-3-phosphate O-acyltransferase
   Glycerol 3-phosphate + fa6coa,Iso-C16:0 CoA Isohexadecanoyl-CoA <-> 1-hexadecanoyl-sn-glycerol 3-phosphate + CoA  (cytoplasm)
   Genes: Paeniclostridium_sordellii_SSCC18838__.RAST.CDS.595 and Paeniclostridium_sordellii_SSCC18838__.RAST.CDS.648
   MetaNetX MNXR80496

19. phosphoglucosamine mutase, EC 5.4.2.10
   D-Glucosamine 1-phosphate <-> D-Glucosamine 6-phosphate  (cytoplasm)
   Genes: Paeniclostridium_sordellii_SSCC18838__.RAST.CDS.3103
   MetaNetX MNXR4183

20. Stearoyl-glycerol-3-phosphate O-acyltransferase
   Glycerol 3-phosphate + Stearoyl-CoA (n-C18:0CoA) -> 1-octadecanoyl-sn-glycerol 3-phosphate + CoA  (cytoplasm)
   Genes: Paeniclostridium_sordellii_SSCC18838__.RAST.CDS.648 and Paeniclostridium_sordellii_SSCC18838__.RAST.CDS.595
   MetaNetX MNXR92341

21. Tetradecanoyl-CoA(myristoyl)-glycerol-3-phosphate O-acyltransferase
   Glycerol 3-phosphate + Tetradecanoyl-CoA (n-C14:0CoA) <-> 1-tetradecanoyl-sn-glycerol 3-phosphate + CoA  (cytoplasm)
   Genes: Paeniclostridium_sordellii_SSCC18838__.RAST.CDS.648 and Paeniclostridium_sordellii_SSCC18838__.RAST.CDS.595
   MetaNetX MNXR28660

22. Myristoyl-lipoteichoic acid synthesis n=24 unlinked D-alanine substituted
   24 D-alanine + 24 ATP + Myristoyllipoteichoic acid (n=24), linked, unsubstituted -> 24 AMP + 24 H2O + Myristoyllipoteichoic acid (n=24), linked, D-alanine substituted + 24 Diphosphate  (cytoplasm)
   Genes: Paeniclostridium_sordellii_SSCC18838__.RAST.CDS.1987
   MetaNetX MNXR94336

23. Palmitoyl-lipoteichoic acid synthesis n=24 unlinked D-alanine substituted
   24 D-alanine + 24 ATP + Palmitoyllipoteichoic acid (n=24), linked, unsubstituted -> 24 AMP + 24 H2O + Palmitoyllipoteichoic acid (n=24), linked, D-alanine substituted + 24 Diphosphate  (cytoplasm)
   Genes: Paeniclostridium_sordellii_SSCC18838__.RAST.CDS.1987
   MetaNetX MNXR28773

24. Stearoyl-lipoteichoic acid synthesis n=24 unlinked D-alanine substituted
   24 D-alanine + 24 ATP + Stearoyllipoteichoic acid (n=24), linked, unsubstituted -> 24 AMP + 24 H2O + 24 Diphosphate + Stearoyllipoteichoic acid (n=24), linked, D-alanine substituted  (cytoplasm)
   Genes: Paeniclostridium_sordellii_SSCC18838__.RAST.CDS.1987
   MetaNetX MNXR28775

25. Anteisopentadecanoyl-lipoteichoic acid synthesis n=24 unlinked D-alanine substituted
   Anteisopentadecanoyllipoteichoic acid (n=24), linked, unsubstituted + 24 D-alanine + 24 ATP -> Anteisopentadecanoyllipoteichoic acid (n=24), linked, D-alanine substituted + 24 AMP + 24 H2O + 24 Diphosphate  (cytoplasm)
   Genes: Paeniclostridium_sordellii_SSCC18838__.RAST.CDS.1987
   MetaNetX MNXR80543

26. Anteisoheptadecanoyl-lipoteichoic acid synthesis n=24 unlinked D-alanine substituted
   Anteisoheptadecanoyllipoteichoic acid (n=24), linked, unsubstituted + 24 D-alanine + 24 ATP -> Anteisoheptadecanoyllipoteichoic acid (n=24), linked, D-alanine substituted + 24 AMP + 24 H2O + 24 Diphosphate  (cytoplasm)
   Genes: Paeniclostridium_sordellii_SSCC18838__.RAST.CDS.1987
   MetaNetX MNXR28777

27. Isotetradecanoyl-lipoteichoic acid synthesis n=24 unlinked D-alanine substituted
   24 D-alanine + 24 ATP + Isotetradecanoyllipoteichoic acid (n=24), linked, unsubstituted -> 24 AMP + 24 H2O + Isotetradecanoyllipoteichoic acid (n=24), linked, D-alanine substituted + 24 Diphosphate  (cytoplasm)
   Genes: Paeniclostridium_sordellii_SSCC18838__.RAST.CDS.1987
   MetaNetX MNXR28778

28. Isopentadecanoyl-lipoteichoic acid synthesis n=24 unlinked D-alanine substituted
   24 D-alanine + 24 ATP + Isopentadecanoyllipoteichoic acid (n=24), linked, unsubstituted -> 24 AMP + 24 H2O + Isopentadecanoyllipoteichoic acid (n=24), linked, D-alanine substituted + 24 Diphosphate  (cytoplasm)
   Genes: Paeniclostridium_sordellii_SSCC18838__.RAST.CDS.1987
   MetaNetX MNXR28779

29. Isohexadecanoyl-lipoteichoic acid synthesis n=24 unlinked D-alanine substituted
   24 D-alanine + 24 ATP + Isohexadecanoyllipoteichoic acid (n=24), linked, unsubstituted -> 24 AMP + 24 H2O + Isohexadecanoyllipoteichoic acid (n=24), linked, D-alanine substituted + 24 Diphosphate  (cytoplasm)
   Genes: Paeniclostridium_sordellii_SSCC18838__.RAST.CDS.1987
   MetaNetX MNXR28781

30. Isoheptadecanoyl-lipoteichoic acid synthesis n=24 unlinked D-alanine substituted
   24 D-alanine + 24 ATP + Isoheptadecanoyllipoteichoic acid (n=24), linked, unsubstituted -> 24 AMP + 24 H2O + Isoheptadecanoyllipoteichoic acid (n=24), linked, D-alanine substituted + 24 Diphosphate  (cytoplasm)
   Genes: Paeniclostridium_sordellii_SSCC18838__.RAST.CDS.1987
   MetaNetX MNXR28776

31. UDP-N-acetylenolpyruvoylglucosamine reductase, EC 1.1.1.158
   H+ + NADPH + UDP-N-acetyl-3-O-(1-carboxyvinyl)-D-glucosamine -> NADP+ + UDP-N-acetylmuramate  (cytoplasm)
   Genes: Paeniclostridium_sordellii_SSCC18838__.RAST.CDS.2811
   MetaNetX MNXR55988

32. UDP-N-acetylmuramoyl-L-alanine synthetase, EC 6.3.2.8
   L-alanine + ATP + UDP-N-acetylmuramate -> ADP + H+ + phosphate + UDP-N-acetylmuramoyl-L-alanine  (cytoplasm)
   Genes: Paeniclostridium_sordellii_SSCC18838__.RAST.CDS.3247
   MetaNetX MNXR55986

33. UDP-N-acetylmuramoyl-L-alanyl-D-glutamate synthetase, EC 6.3.2.9
   ATP + D-Glutamate + UDP-N-acetylmuramoyl-L-alanine -> ADP + H+ + phosphate + UDP-N-acetylmuramoyl-L-alanyl-D-glutamate  (cytoplasm)
   Genes: Paeniclostridium_sordellii_SSCC18838__.RAST.CDS.671
   MetaNetX MNXR5205

34. UDP-N-acetylmuramoyl-L-alanyl-D-glutamyl-meso-2,6-diaminopimelate synthetase, EC 6.3.2.13
   meso-2,6-Diaminoheptanedioate + ATP + UDP-N-acetylmuramoyl-L-alanyl-D-glutamate -> ADP + H+ + phosphate + UDP-N-acetylmuramoyl-L-alanyl-D-gamma-glutamyl-meso-2,6-diaminopimelate  (cytoplasm)
   Genes: Paeniclostridium_sordellii_SSCC18838__.RAST.CDS.683
   MetaNetX MNXR5186

35. UDP-N-acetylmuramoyl-L-alanyl-D-glutamyl-meso-2,6-diaminopimeloyl-D-alanyl-D-alanine synthetase, EC 6.3.2.15
   D-Alanyl-D-alanine + ATP + UDP-N-acetylmuramoyl-L-alanyl-D-gamma-glutamyl-meso-2,6-diaminopimelate -> ADP + H+ + phosphate + UDP-N-acetylmuramoyl-L-alanyl-D-glutamyl-meso-2,6-diaminopimeloyl-D-alanyl-D-alanine  (cytoplasm)
   MetaNetX MNXR5251

36. Undecaprenyl diphosphate synthase, EC 2.5.1.31
   Farnesyl diphosphate + 8 Isopentenyl diphosphate -> 8 Diphosphate + Undecaprenyl diphosphate  (cytoplasm)
   Genes: Paeniclostridium_sordellii_SSCC18838__.RAST.CDS.716 or Paeniclostridium_sordellii_SSCC18838__.RAST.CDS.2437
   MetaNetX MNXR55990

37. URFGTT, EC 2.1.1.-
   2-Octaprenyl-6-methoxy-1,4-benzoquinone + S-Adenosyl-L-methionine -> 2-Octaprenyl-3-methyl-6-methoxy-1,4-benzoquinone + S-Adenosyl-L-homocysteine + H+  (cytoplasm)
   Genes: Paeniclostridium_sordellii_SSCC18838__.RAST.CDS.2101
   MetaNetX MNXR56039

Genes: Paeniclostridium_sordellii_SSCC18838__.RAST.CDS.1984, Paeniclostridium_sordellii_SSCC18838__.RAST.CDS.1985, Paeniclostridium_sordellii_SSCC18838__.RAST.CDS.1987, Paeniclostridium_sordellii_SSCC18838__.RAST.CDS.1983, Paeniclostridium_sordellii_SSCC18838__.RAST.CDS.3250, Paeniclostridium_sordellii_SSCC18838__.RAST.CDS.595, Paeniclostridium_sordellii_SSCC18838__.RAST.CDS.648, Paeniclostridium_sordellii_SSCC18838__.RAST.CDS.672, Paeniclostridium_sordellii_SSCC18838__.RAST.CDS.2038, Paeniclostridium_sordellii_SSCC18838__.RAST.CDS.1296, Paeniclostridium_sordellii_SSCC18838__.RAST.CDS.2875, Paeniclostridium_sordellii_SSCC18838__.RAST.CDS.3103, Paeniclostridium_sordellii_SSCC18838__.RAST.CDS.729, Paeniclostridium_sordellii_SSCC18838__.RAST.CDS.683, Paeniclostridium_sordellii_SSCC18838__.RAST.CDS.669, Paeniclostridium_sordellii_SSCC18838__.RAST.CDS.671, Paeniclostridium_sordellii_SSCC18838__.RAST.CDS.3247, Paeniclostridium_sordellii_SSCC18838__.RAST.CDS.2811, Paeniclostridium_sordellii_SSCC18838__.RAST.CDS.1928, Paeniclostridium_sordellii_SSCC18838__.RAST.CDS.716, Paeniclostridium_sordellii_SSCC18838__.RAST.CDS.2437, Paeniclostridium_sordellii_SSCC18838__.RAST.CDS.2101

Subsystem: Cell wall biosynthesis